Organism: Proteus myxofaciens ATCC 19692. Proteins placed by automatic annotation (unreviewed entries).

Member: glycerol-3-phosphate dehydrogenase [NAD(P)(+)] (EC 1.1.1.94); glycerol-3-phosphate dehydrogenase (NAD(+)) (EC 1.1.1.8). Genes: gpsA (M983_1729, A0A198FUY0)
  sn-glycerol 3-phosphate + NAD(+) = dihydroxyacetone phosphate + NADH + H(+) [RHEA:11092]
  sn-glycerol 3-phosphate + NADP(+) = dihydroxyacetone phosphate + NADPH + H(+) [RHEA:11096]

Pathway: glycerophospholipid metabolism (membrane lipid metabolism) in Proteus myxofaciens ATCC 19692.
